AMP biosynthesis via salvage pathway in Phocaeicola salanitronis DSM 18170

Class: Purine metabolism. Proteins placed by automatic annotation (unreviewed entries).

Sub-pathway: AMP from ADP
Step 1 of 1: adenylate kinase (EC 2.7.4.3). Genes: adk (Bacsa_1855, F0R1V4)
  AMP + ATP = 2 ADP [RHEA:12973]

Sub-pathway: AMP from adenine
Step 1 of 1: adenine phosphoribosyltransferase (EC 2.4.2.7). Genes: apt (Bacsa_2404, F0R7C3)
  AMP + diphosphate = 5-phospho-alpha-D-ribose 1-diphosphate + adenine [RHEA:16609]
